Organism: Marchantia polymorpha
Source: MapMan bin assignment (MapMan store resource 538)

MnmA pathway (2):
mapoly0129s0019 mapoly0010s0199

GTPase (1):
mapoly0034s0014

MapMan bin: RNA processing > organelle machinery > RNA modification > tRNA maturation
Identifier: 16.6.2.1
Parent bin: RNA processing > organelle machinery > RNA modification
Child terms with annotated genes: RNA processing > organelle machinery > RNA modification > tRNA maturation > MnmA pathway (2); RNA processing > organelle machinery > RNA modification > tRNA maturation > GTPase (TrmE) (1)
